(R)-pantothenate biosynthesis in Aliterella atlantica CENA595

Class: Cofactor biosynthesis. Proteins placed by automatic annotation (unreviewed entries).

Sub-pathway: (R)-pantoate from 3-methyl-2-oxobutanoate
Step 1 of 2: 3-methyl-2-oxobutanoate hydroxymethyltransferase (EC 2.1.2.11). Genes: panB (UH38_08240, A0A0D8ZXW0)
  (6R)-5,10-methylene-5,6,7,8-tetrahydrofolate + 3-methyl-2-oxobutanoate + H2O = 2-dehydropantoate + (6S)-5,6,7,8-tetrahydrofolate [RHEA:11824]
Step 2 of 2: 2-dehydropantoate 2-reductase (EC 1.1.1.169). Genes: UH38_15230 (A0A0D8ZRG4)
  (R)-pantoate + NADP(+) = 2-dehydropantoate + NADPH + H(+) [RHEA:16233]

Sub-pathway: beta-alanine from L-aspartate
Step 1 of 1: aspartate 1-decarboxylase (EC 4.1.1.11). Genes: panD (UH38_08150, A0A0D8ZUH3)
  L-aspartate + H(+) = beta-alanine + CO2 [RHEA:19497]

Sub-pathway: (R)-pantothenate from (R)-pantoate and beta-alanine
Step 1 of 1: pantoate--beta-alanine ligase (AMP-forming) (EC 6.3.2.1); (d)CMP kinase (EC 2.7.4.25). Genes: panC/cmk (UH38_15955, A0A0D8ZUG4)
  (R)-pantoate + beta-alanine + ATP = (R)-pantothenate + AMP + diphosphate + H(+) [RHEA:10912]
  CMP + ATP = CDP + ADP [RHEA:11600]
  dCMP + ATP = dCDP + ADP [RHEA:25094]
